# Tryptophan metabolism - Botrimarina mediterranea
KEGG pathway bmei00380
Organism: Botrimarina mediterranea (Prokaryotes > Bacteria > Planctomycetota > Botrimarina)
The steps and any description are KEGG's general ones. This genome's genes are matched to them by orthology.
Class: Metabolism > Amino acid metabolism

## Reactions
* 3-Hydroxyanthranilate => Cinnavalininate. 2 3-Hydroxyanthranilate + 4 Oxygen <=> Cinnavalininate + 2 Superoxide + 2 Hydrogen peroxide + 2 H+ (R02670, EC 1.11.1.21, 1.11.1.6). Catalysed by catalase: katE (Spa11_12910); catalase-peroxidase: katG (Spa11_07970).
* Indole-3-acetaldehyde => Indole-3-acetate. Indole-3-acetaldehyde + NAD+ + H2O <=> Indole-3-acetate + NADH + H+ (R02678, EC 1.2.1.3). Catalysed by aldehyde dehydrogenase (NAD+): puuC (Spa11_01410).
* 2-Oxoadipate => Glutaryl-CoA. 2-Oxoadipate + CoA + NAD+ <=> Glutaryl-CoA + CO2 + NADH + H+ (R01933, EC 1.2.1.-). Catalysed by dihydrolipoyl dehydrogenase: lpdA (Spa11_42410).
* Crotonoyl-CoA => (S)-3-Hydroxybutanoyl-CoA. (S)-3-Hydroxybutanoyl-CoA <=> Crotonoyl-CoA + H2O (R03026, EC 4.2.1.17). Catalysed by 3-hydroxyacyl-CoA dehydrogenase / enoyl-CoA hydratase / 3-hydroxybutyryl-CoA epimerase / enoyl-CoA isomerase: fadB (Spa11_03760).
* (S)-3-Hydroxybutanoyl-CoA => Acetoacetyl-CoA. (S)-3-Hydroxybutanoyl-CoA + NAD+ <=> Acetoacetyl-CoA + NADH + H+ (R01975, EC 1.1.1.35). Catalysed by 3-hydroxyacyl-CoA dehydrogenase / enoyl-CoA hydratase / 3-hydroxybutyryl-CoA epimerase / enoyl-CoA isomerase: fadB.
* 5-Hydroxyindoleacetaldehyde => 5-Hydroxyindoleacetate. 5-Hydroxyindoleacetaldehyde + NAD+ + H2O <=> 5-Hydroxyindoleacetate + H+ + NADH (R04903, EC 1.2.1.3). Catalysed by aldehyde dehydrogenase (NAD+): puuC.
